MapMan bin: Photosynthesis > photophosphorylation > linear electron flow > ferredoxin-NADP reductase (FNR) activity > FNR membrane-tethering > FNR-interacting protein (TIC62)
Species: Marchantia polymorpha
Database: MapMan bin assignment (PLAZA 5.0)
Identifier: 1.1.5.2.2.2
Parent bin: Photosynthesis > photophosphorylation > linear electron flow > ferredoxin-NADP reductase (FNR) activity > FNR membrane-tethering

Genes assigned to this bin (1):
- Mapoly0002s0130
